MapMan bin: Cellular respiration > oxidative phosphorylation > cytochrome c reductase complex > Rieske iron-sulphur component
Species: Chondrus crispus
Database: MapMan bin assignment (Mercator4 X4, Ensembl Plants 39)
Identifier: 2.4.3.4
Parent bin: Cellular respiration > oxidative phosphorylation > cytochrome c reductase complex

Genes assigned to this bin (1):
- CHC_T00008759001 (Ubiquinol-cytochrome c reductase iron-sulfur subunit)
